Organism: Physcomitrium patens
Source: MapMan bin assignment (PLAZA 5.0)

Genes assigned to this bin (1):
- LOC112277656 (OVARIAN TUMOR DOMAIN-containing deubiquitinating enzyme 2)

MapMan bin: Protein homeostasis > ubiquitin-proteasome system > ubiquitin-fold protein deconjugation > ubiquitin deconjugation > OTU deubiquitinase activities > deubiquitinase (OTU2)
Identifier: 19.2.3.1.2.2
Parent bin: Protein homeostasis > ubiquitin-proteasome system > ubiquitin-fold protein deconjugation > ubiquitin deconjugation > OTU deubiquitinase activities
